Enzyme: Atat1
Organism: Rattus norvegicus (translated from human by orthology)
Modification: acetylation
Protein name: Alpha-tubulin N-acetyltransferase 1

Substrates and sites (the sources may list a subunit or partner of the modifying enzyme):
Tuba1a: Lys40 [SIGNOR; PMID 29703898]
Tuba1b: Lys40 [SIGNOR; PMID 29703898]
Tuba1c: Lys40 [SIGNOR; PMID 29703898]
Tuba3a; Tuba3b: Lys40 [SIGNOR; PMID 29703898]
Tuba4a: Lys40 [SIGNOR; PMID 29703898]